A KEGG organism pathway
Organism: Candidatus Lucifugimonas marina (Prokaryotes > Bacteria > Chloroflexota > Lucifugimonas)
The steps and any description are KEGG's general ones. This genome's genes are matched to them by orthology.
Only part of this genome's gene assignments is listed here.

[Interactions and regulation (reference wiring, genes placed by orthology)]
* Orthophosphate is linked to the complex of pstA + pstC + pstS (relation type not given).
* Molybdate is linked to modA (relation type not given).

[Genes]
* modA (GKN94_09800): molybdate transport system substrate-binding protein [K02020]
* pstC (GKN94_04870): phosphate transport system permease protein [K02037]
* pstA (GKN94_04875): phosphate transport system permease protein [K02038]
* pstS (GKN94_04865): phosphate transport system substrate-binding protein [K02040]
* GKN94_07365: ATP-binding cassette domain-containing protein [K18890]

The pathway described above: ABC transporters - Candidatus Lucifugimonas marina
KEGG pathway lmaj02010
Class: Environmental Information Processing > Membrane transport
